Organism: Sphingomonas cavernae. Proteins placed by automatic annotation (unreviewed entries).

Sub-pathway: AMP from ADP
Step 1 of 1: adenylate kinase (EC 2.7.4.3). Genes: adk (D3876_19565, A0A418W7R0)
  AMP + ATP = 2 ADP [RHEA:12973]

Sub-pathway: AMP from adenine
Step 1 of 1: adenine phosphoribosyltransferase (EC 2.4.2.7). Genes: apt (D3876_15910, A0A418W5W6)
  AMP + diphosphate = 5-phospho-alpha-D-ribose 1-diphosphate + adenine [RHEA:16609]

Pathway: AMP biosynthesis via salvage pathway (purine metabolism) in Sphingomonas cavernae.
